FMN biosynthesis in Roseibium hamelinense

Class: Cofactor biosynthesis. Proteins placed by automatic annotation (unreviewed entries).

Sub-pathway: FMN from riboflavin (ATP route)
Step 1 of 1: riboflavin kinase (EC 2.7.1.26); FAD synthase (EC 2.7.7.2). Genes: JM93_02151 (A0A562T2W9)
  riboflavin + ATP = FMN + ADP + H(+) [RHEA:14357]
  FMN + ATP + H(+) = FAD + diphosphate [RHEA:17237]
